Organism: Anhinga anhinga. Proteins placed by automatic annotation (unreviewed entries).

Member: 4-hydroxybenzoate polyprenyltransferase (EC 2.5.1.39). Genes: Ubiad1 (ANHANH_R06390, A0A851PTY9)
  menadiol + (2E,6E,10E)-geranylgeranyl diphosphate = menaquinol-4 + diphosphate [RHEA:74083]
  all-trans-decaprenyl diphosphate + 4-hydroxybenzoate = 4-hydroxy-3-(all-trans-decaprenyl)benzoate + diphosphate [RHEA:44564]

Pathway: menaquinone biosynthesis (quinol/quinone metabolism) in Anhinga anhinga.
